Organism: Gossypium hirsutum
Source: MapMan bin assignment (PLAZA 5.0)

Genes assigned to this bin (12):
Gohir.D10G088800, Gohir.D05G087000, Gohir.A02G178400, Gohir.A05G084200, Gohir.D09G086460, Gohir.D04G105900, Gohir.A04G067200, Gohir.A01G210960, Gohir.A09G086500, Gohir.D03G001400, Gohir.D01G199800, Gohir.A10G099400

MapMan bin: Protein modification > phosphorylation > CMGC protein kinase superfamily > protein kinase (SRPK)
Identifier: 18.4.3.5
Parent bin: Protein modification > phosphorylation > CMGC protein kinase superfamily
